A KEGG organism pathway
Organism: Halothermothrix orenii (Prokaryotes > Bacteria > Clostridia > Halothermothrix)
Derived from the reference map by orthology, which does not show that the pathway is active here.

Genes
  Hore_21200: transcription-repair coupling factor [K03723; EC 5.6.2.4]
  Hore_16220: excinuclease ABC, A subunit [K03701]
  Hore_16230: excinuclease ABC, B subunit [K03702]
  Hore_16210: excinuclease ABC, C subunit [K03703]
  Hore_02290: ATP-dependent DNA helicase PcrA [K03657; EC 5.6.2.4]
  Hore_04860: DNA polymerase I [K02335; EC 2.7.7.7]
  Hore_02300: DNA ligase, NAD-dependent [K01972; EC 6.5.1.2]

Name of this pathway: Nucleotide excision repair - Halothermothrix orenii
KEGG pathway hor03420
Class: Genetic Information Processing > Replication and repair
